MapMan bin: RNA processing > organelle machinery > pre-mRNA splicing > plastidial RNA splicing > splicing factor (OTP51)
Species: Hordeum vulgare
Database: MapMan bin assignment (PLAZA 5.0)
Identifier: 16.11.4.1.4
Parent bin: RNA processing > organelle machinery > pre-mRNA splicing > plastidial RNA splicing

Genes assigned to this bin (1):
- Horvu_MOREX_6H01G414100
